Cationic antimicrobial peptide (CAMP) resistance - Hymenobacter yonginensis
KEGG pathway hyk01503
Organism: Hymenobacter yonginensis (Prokaryotes > Bacteria > Bacteroidota > Hymenobacter)
Genes are placed on KEGG's reference pathway by orthology. The organism may not use every step.
Class: Human Diseases > Drug resistance: antimicrobial

## Interactions and regulation (reference wiring, genes placed by orthology)
  O9Z63_09330 [acrA]/O9Z63_21040 [acrA]/O9Z63_02220 [acrA] binds O9Z63_01030 [acrB]/O9Z63_02215 [acrB].
  The complex of O9Z63_09330 [acrA]/O9Z63_21040 [acrA]/O9Z63_02220 [acrA] + O9Z63_01030 [acrB]/O9Z63_02215 [acrB] binds O9Z63_07625 [tolC]/O9Z63_18485 [tolC].
  lpxA activates KDO2-lipid A.

## Genes
  O9Z63_12580: N-acetylmuramoyl-L-alanine amidase [K01448; EC 3.5.1.28]
  O9Z63_16380: N-acetylmuramoyl-L-alanine amidase [K01448; EC 3.5.1.28]
  O9Z63_13825: Do family serine endopeptidase [K04771; EC 3.4.21.107]
  O9Z63_18350: serine protease [K04771; EC 3.4.21.107]
  O9Z63_09330: efflux RND transporter periplasmic adaptor subunit [K03585]
  O9Z63_21040: efflux RND transporter periplasmic adaptor subunit [K03585]
  O9Z63_02220: efflux RND transporter periplasmic adaptor subunit [K03585]
  O9Z63_01030: multidrug efflux RND transporter permease subunit [K18138]
  O9Z63_02215: efflux RND transporter permease subunit [K18138]
  O9Z63_07625: TolC family protein [K12340]
  O9Z63_18485: TolC family protein [K12340]
  lpxA (O9Z63_04795): acyl-ACP--UDP-N-acetylglucosamine O-acyltransferase [K00677; EC 2.3.1.129]
